Coenzyme F420 biosynthesis in Brevibacterium jeotgali

Class: Cofactor biosynthesis. Proteins placed by automatic annotation (unreviewed entries).

Member: phosphoenolpyruvate guanylyltransferase (EC 2.7.7.105). Genes: fbiD (BJEO58_01561, A0A2H1L4Y5)
  phosphoenolpyruvate + GTP + H(+) = enolpyruvoyl-2-diphospho-5'-guanosine + diphosphate [RHEA:30519]
